# Acylcarnitine 3-methylheptanedioylcarnitine (SMP0123840, PW125296)

Organism: Homo sapiens
Category: Metabolite Pathway / Metabolic

## Summary
3-methylheptanedioylcarnitine is an acylcarnitine. The general role of acylcarnitines is to transport acyl-groups, organic acids and fatty acids, from the cytoplasm into the mitochondria so that they can be broken down to produce energy. As part of this process, 3-methylheptanedioic acid is first transported into the cell via the long-chain fatty acid transport protein 1 (FATP1). Once inside the cell it undergoes a reaction to form an acyl-CoA derivative called 3-methylheptanedioyl-CoA. This reaction is facilitated by the long-chain fatty-acid CoA ligase 1 protein, which adds a CoA moiety to appropriate acyl groups. Many acyl-CoA groups will then further react with other zwitterionic compounds such as carnitine (to form acylcarnitines) and amino acids (to form acyl amides). The carnitine needed to form acylcarnitines inside the cell is transported into the cell by the organic cation/carnitine transporter 2. In forming an acylcarnitine derivative, 3-methylheptanedioyl-CoA reacts with L-carnitine to form 3-methylheptanedioylcarnitine. This reaction is catalyzed by carnitine O-palmitoyltransferase. This enzyme resides in the mitochondrial outer membrane. While this reaction takes place, the 3-methylheptanedioylcarnitine is moved into the mitochondrial intermembrane space. Following the reaction, the newly synthesized acylcarnitine is transported into the mitochondrial matrix by a mitochondrial carnitine/acylcarnitine carrier protein found in the mitochondrial inner membrane. Once in the matrix, 3-methylheptanedioylcarnitine can react with the carnitine O-palmitoyltransferase 2 enzyme found in the mitochondrial inner membrane to once again form 3-methylheptanedioyl-CoA and L-carnitine. 3-methylheptanedioyl-CoA then enters into the mitochondrial beta-oxidation pathway to form aceytl-CoA. Acetyl-CoA can go on to enter the TCA cycle, or it can react with L-carnitine to form L-acetylcarnitine in a reaction catalyzed by Carnitine O-acetyltransferase. This reaction can occur in both directions, and L-acetylcarnitine and CoA can react to form acetyl-CoA and L-carnitine in certain circumstances. Finally, acetyl-CoA in the cytosol can be catalyzed by acetyl-CoA carboxylase 1 to form malonyl-CoA, which inhibits the action of carnitine O-palmitoyltransferase 1, thereby preventing 3-methylheptanedioylcarnitine from forming and thereby preventing it from being transported into the mitochondria.

## Proteins
Carnitine O-palmitoyltransferase 1, liver isoform (CPT1A, P50416); Long-chain fatty acid transport protein 1 (SLC27A1, Q6PCB7); Mitochondrial carnitine/acylcarnitine carrier protein (SLC25A20, O43772); Long-chain-fatty-acid--CoA ligase 1 (ACSL1, P33121); Acetyl-CoA carboxylase 1 (ACACA, Q13085); Malonyl-CoA decarboxylase, mitochondrial (MLYCD, O95822); Carnitine O-palmitoyltransferase 2, mitochondrial (CPT2, P23786); Carnitine O-acetyltransferase (CRAT, P43155); Transporter

## Genes in the diagram
SLC22A5

## Compounds and other labels in the diagram
Acetyl-CoA; Adenosine monophosphate; Adenosine triphosphate; Biotin; Carbon dioxide; Coenzyme A; Fatty Acids; L-Acetylcarnitine; L-Carnitine; Magnesium; Malonyl-CoA; Manganese; Pyrophosphate

## Reactions among these elements
1. Malonyl-CoA => Acetyl-CoA + Carbon dioxide; catalysed by Malonyl-CoA decarboxylase, mitochondrial (MLYCD)
2. Acetyl-CoA + L-Carnitine <=> L-Acetylcarnitine + Coenzyme A; catalysed by Carnitine O-acetyltransferase (CRAT)
3. L-Acetylcarnitine + L-Carnitine => Acetyl-CoA + Coenzyme A; catalysed by Carnitine O-acetyltransferase (CRAT)
4. Acetyl-CoA => Malonyl-CoA; catalysed by Acetyl-CoA carboxylase 1 (ACACA)

## References
PMID 1607358, PMID 8584017, PMID 14702039, PMID 12189492, PMID 7892212